Quorum sensing - Pasteurella canis
KEGG pathway pcai02024
Organism: Pasteurella canis (Prokaryotes > Bacteria > other Gammaproteobacteria > Pasteurella)
Projected from a reference pathway through KEGG orthologs, so not all of it need apply to this organism.
Class: Cellular Processes > Cellular community - prokaryotes

Quorum sensing (QS) is a regulatory system that allows bacteria to share information about cell density and adjust gene expression accordingly. All QS bacteria produce and release chemical signal molecules called autoinducers (AIs) that increase in concentration as a function of cell density. The most commonly studied AIs belong to one of the following three categories: acylated homoserine lactones, also referred to as AI-1, used by Gram-negative bacteria; peptide signals, used by Gram-positive bacteria; and AI-2, used by both Gram-negative and Gram-positive bacteria. QS can be divided into at least 4 steps: production of AIs by the bacterial cell; release of AIs, either actively or passively, into the surrounding environment; recognition of AIs by specific receptors; and leading to changes in gene regulation once they exceed a threshold concentration. The processes controlled by QS include virulence, competence, conjugation, antibiotic production, motility, sporulation, and biofilm formation.

[Interactions and regulation (reference wiring, genes placed by orthology)]
- qseC activates K7G93_000258 [qseB] by phosphorylation.
- luxS is linked to R-THMF (relation type not given).
- R-THMF is linked to lsrR (relation type not given).
- lsrR represses expression of lsrA, lsrB, lsrC, K7G93_001865 [lsrD], lsrF, lsrG, lsrK and lsrR.

[Genes]
- luxS (K7G93_000094): S-ribosylhomocysteine lyase [K07173; EC 4.4.1.21]
- hfq (K7G93_000338): RNA chaperone Hfq [K03666]
- aroG (K7G93_000645): 3-deoxy-7-phosphoheptulonate synthase AroG [K01626; EC 2.5.1.54]
- K7G93_000783: 3-deoxy-7-phosphoheptulonate synthase [K01626; EC 2.5.1.54]
- qseC (K7G93_000259): two-component system sensor histidine kinase QseC [K07645; EC 2.7.13.3]
- K7G93_000258: response regulator [K07666]
- lsrB (K7G93_001866): autoinducer 2 ABC transporter substrate-binding protein LsrB [K10555]
- lsrC (K7G93_001864): autoinducer 2 ABC transporter permease LsrC [K10556]
- K7G93_001865: autoinducer 2 import system permease LsrD [K10557]
- lsrA (K7G93_001863): autoinducer 2 ABC transporter ATP-binding protein LsrA [K10558]
- lsrK (K7G93_001861): autoinducer-2 kinase [K11216; EC 2.7.1.189]
- lsrR (K7G93_001862): transcriptional regulator LsrR [K11531]
- lsrF (K7G93_001867): 3-hydroxy-5-phosphonooxypentane-2,4-dione thiolase [K08321; EC 2.3.1.245]
- lsrG (K7G93_001868): (4S)-4-hydroxy-5-phosphonooxypentane-2,3-dione isomerase [K11530; EC 5.3.1.32]
- fadD (K7G93_000810): long-chain-fatty-acid--CoA ligase FadD [K01897; EC 6.2.1.3]
- K7G93_001072: long-chain fatty acid--CoA ligase [K01897; EC 6.2.1.3]
- crp (K7G93_000005): cAMP-activated global transcriptional regulator CRP [K10914]
- ribA (K7G93_000870): GTP cyclohydrolase II [K01497; EC 3.5.4.25]
- ribD (K7G93_000851): bifunctional diaminohydroxyphosphoribosylaminopyrimidine deaminase/5-amino-6-(5-phosphoribosylamino)uracil reductase RibD [K11752; EC 3.5.4.26, 1.1.1.193]
- K7G93_001375: DMT family transporter [K09936]
- K7G93_001361: oligopeptide ABC transporter substrate-binding protein OppA [K15580]
- oppB (K7G93_001362): oligopeptide ABC transporter permease OppB [K15581]
- oppC (K7G93_001363): oligopeptide ABC transporter permease OppC [K15582]
- K7G93_001364: ABC transporter ATP-binding protein [K15583]
- oppF (K7G93_001365): murein tripeptide/oligopeptide ABC transporter ATP binding protein OppF [K10823]
- K7G93_000871: peptide ABC transporter substrate-binding protein [K02035]
- yidC (K7G93_002087): membrane protein insertase YidC [K03217]
- secE (K7G93_001942): preprotein translocase subunit SecE [K03073]
- secG (K7G93_000250): preprotein translocase subunit SecG [K03075]
- secY (K7G93_001578): preprotein translocase subunit SecY [K03076]
- yajC (K7G93_000271): preprotein translocase subunit YajC [K03210]
- secA (K7G93_002034): preprotein translocase subunit SecA [K03070; EC 7.4.2.8]
- ftsY (K7G93_001662): signal recognition particle-docking protein FtsY [K03110]
- secB (K7G93_001755): protein-export chaperone SecB [K03071]
- ffh (K7G93_002070): signal recognition particle protein [K03106; EC 3.6.5.4]
